One subsystem of AGORA2 Klebsiella oxytoca CAV1374, a genome-scale metabolic model of Klebsiella oxytoca CAV1374, version 2.01: 7 reactions and 11 genes.
Reactions are grouped by the subsystem they have in other AGORA2 strains.

- Choline => Acetaldehyde + trimethylamine in the cytoplasm. Choline-TMA lyase (EC 4.3.99.4), no gene assigned.
- 2,3-Dihydroxybenzoate + ATP + H+ => (2,3-Dihydroxybenzoyl)adenylate + Diphosphate in the cytoplasm. 2,3-dihydroxybenzoate adenylate synthase (EC 2.7.7.58), encoded by Klebsiella_oxytoca_CAV1374__.RAST.CDS.4838.
- NG,NG-Dimethyl-L-arginine + H2O <=> L-citrulline + Dimethylamine in the cytoplasm. NG,NG-Dimethyl-L-arginine dimethylamidohydrolase (EC 3.5.3.18), encoded by Klebsiella_oxytoca_CAV1374__.RAST.CDS.2334.
- Malonate + H+ => Acetate + CO2 in the cytoplasm. Malonate decarboxylase (EC 4.1.1.89), encoded by unknown genes and Klebsiella_oxytoca_CAV1374__.RAST.CDS.3099 and unknown gene and Klebsiella_oxytoca_CAV1374__.RAST.CDS.3098 and Klebsiella_oxytoca_CAV1374__.RAST.CDS.3102 and Klebsiella_oxytoca_CAV1374__.RAST.CDS.3100.
- NADP+ + Protein dithiol <=> H+ + NADPH + Protein disulfide in the cytoplasm. NADPH protein-disulfide oxidoreductase, encoded by Klebsiella_oxytoca_CAV1374__.RAST.CDS.6042.
- Ubiquinone-8 + Tricarballylate => cis-Aconitate + Ubiquinol-8 in the cytoplasm. Tricarballylate oxidase, encoded by Klebsiella_oxytoca_CAV1374__.RAST.CDS.4747 and Klebsiella_oxytoca_CAV1374__.RAST.CDS.4748.
- H2O + Peptide-L-methionine + Oxidized thioredoxin <=> Peptide-L-methionine (R)-S-oxide + Reduced thioredoxin in the cytoplasm. Peptide-methionine thioredoxin-disulfide S-oxidoreductase, encoded by Klebsiella_oxytoca_CAV1374__.RAST.CDS.6359 or Klebsiella_oxytoca_CAV1374__.RAST.CDS.3993.

Genes: Klebsiella_oxytoca_CAV1374__.RAST.CDS.4838, Klebsiella_oxytoca_CAV1374__.RAST.CDS.2334, Klebsiella_oxytoca_CAV1374__.RAST.CDS.3099, Klebsiella_oxytoca_CAV1374__.RAST.CDS.3098, Klebsiella_oxytoca_CAV1374__.RAST.CDS.3102, Klebsiella_oxytoca_CAV1374__.RAST.CDS.3100, Klebsiella_oxytoca_CAV1374__.RAST.CDS.6042, Klebsiella_oxytoca_CAV1374__.RAST.CDS.4747, Klebsiella_oxytoca_CAV1374__.RAST.CDS.4748, Klebsiella_oxytoca_CAV1374__.RAST.CDS.6359, Klebsiella_oxytoca_CAV1374__.RAST.CDS.3993

Subsystem: Others